FMN biosynthesis in Pseudolysinimonas yzui

Class: Cofactor biosynthesis. Proteins placed by automatic annotation (unreviewed entries).

Sub-pathway: FMN from riboflavin (ATP route)
Step 1 of 1: riboflavin kinase (EC 2.7.1.26); FAD synthase (EC 2.7.7.2). Genes: GCM10011600_05600 (A0A8J3GNK6)
  riboflavin + ATP = FMN + ADP + H(+) [RHEA:14357]
  FMN + ATP + H(+) = FAD + diphosphate [RHEA:17237]
